Phytohormone action > strigolactone > perception and signal transduction > signal transducer (KUF1)
Allium sativum, MapMan bin assignment (PLAZA 5.0)

Identifier: 11.9.2.4
Parent bin: Phytohormone action > strigolactone > perception and signal transduction

Genes assigned to this bin (1):
- Asa6G01289
